Dimethylallyl diphosphate biosynthesis in Halorubrum persicum

Class: Isoprenoid biosynthesis. Proteins placed by automatic annotation (unreviewed entries).

Sub-pathway: dimethylallyl diphosphate from isopentenyl diphosphate
Step 1 of 1: isopentenyl-diphosphate Delta-isomerase (EC 5.3.3.2). Genes: idi (DJ69_10515, A0A2G1WIC7)
  isopentenyl diphosphate = dimethylallyl diphosphate [RHEA:23284]
